Gut microbiome atlas model msp_1867: Glycolysis / Gluconeogenesis
Organism: unclassified Anaeroplasmataceae (metagenomic species pangenome msp_1867)
15 reactions.
The model file names no subsystems; reactions are grouped by the subsystem or pathway that their identifiers have in BiGG, VMH, KEGG or MetaCyc, so a group may be only a fragment of its pathway.

- ATP + CoA + Acetate + H+ -> PPi + AMP + Acetyl-CoA in the cytosol. Acetate:CoA ligase (AMP-forming) (EC 6.2.1.1), no gene assigned.
- Acetyl-CoA + Dihydrolipoamide <-> CoA + S-Acetyldihydrolipoamide in the cytosol. acetyl-CoA:enzyme N6-(dihydrolipoyl)lysine S-acetyltransferase (EC 2.3.1.12), no gene assigned.
- 2-Phospho-D-glycerate <-> H2O + Phosphoenolpyruvate in the cytosol. 2-Phospho-D-glycerate hydro-lyase (EC 4.2.1.11), no gene assigned.
- ADP + Phosphoenolpyruvate -> ATP + Pyruvate in the cytosol. ATP:pyruvate O2-phosphotransferase (EC 2.7.1.40), no gene assigned.
- CoA + Pyruvate + 2 Oxidizedferredoxin -> CO2 + Acetyl-CoA + 2 H+ + 2 Reducedferredoxin in the cytosol. pyruvate:ferredoxin 2-oxidoreductase (CoA-acetylating) (EC 1.2.7.1), no gene assigned.
- NAD + Ethanol <-> NADH + H+ + Acetaldehyde in the cytosol. Ethanol:NAD+ oxidoreductase (EC 1.1.1.1, 1.1.1.71), no gene assigned.
- Glucose-1-phosphate <-> D-glucose-6-phosphate in the cytosol. alpha-D-Glucose 1-phosphate 1,6-phosphomutase (EC 5.4.2.2, 5.4.2.5), no gene assigned.
- D-glucose-6-phosphate <-> beta-D-Glucose 6-phosphate in the cytosol. alpha-D-Glucose 6-phosphate ketol-isomerase (EC 5.1.3.15, 5.3.1.9), no gene assigned.
- beta-D-Glucose 6-phosphate <-> D-fructose-6-phosphate in the cytosol. beta-D-Glucose 6-phosphate ketol-isomerase (EC 5.3.1.9), no gene assigned.
- Glyceraldehyde3-phosphate <-> Glycerone-phosphate in the cytosol. D-Glyceraldehyde-3-phosphate ketol-isomerase (EC 5.3.1.1), no gene assigned.
- NAD + Phosphate + Glyceraldehyde3-phosphate <-> NADH + 1,3-Bisphospho-D-glycerate in the cytosol. D-Glyceraldehyde-3-phosphate:NAD+ oxidoreductase(phosphorylating) (EC 1.2.1.12, 1.2.1.13, 1.2.1.59), no gene assigned.
- ADP + 1,3-Bisphospho-D-glycerate -> ATP + H+ + 3-Phosphoglycerate in the cytosol. ATP:3-phospho-D-glycerate 1-phosphotransferase (EC 2.7.2.3), no gene assigned.
- 2-Phospho-D-glycerate <-> 3-Phosphoglycerate in the cytosol. 2-Phospho-D-glycerate 2,3-phosphomutase (EC 5.4.2.1, 5.4.2.4), no gene assigned.
- D-Glucose <-> beta-D-Glucose in the cytosol. alpha-D-Glucose 1-epimerase (EC 5.1.3.3), no gene assigned.
- ATP + beta-D-Glucose -> ADP + beta-D-Glucose 6-phosphate in the cytosol. ATP:D-glucose 6-phosphotransferase (EC 2.7.1.1, 2.7.1.2), no gene assigned.